benzoate biosynthesis I (CoA-dependent, β-oxidative)

Organism: Zea mays CML103
Source: MaizeGDB_E2P2_CML103 E2P2 pathway table (computationally predicted pathway/genome database)
The source copy stores no step order; order and directions below are inferred from shared metabolites.

Identifier: PWY-6443
Synonyms: benzoic acid biosynthesis
Pathway class: Benzoate Biosynthesis
Linked pathways: L-phenylalanine -> L-phenylalanine biosynthesis II

Summary (from the reference record of this pathway):
General Background Benzoic acid, derived from phenylalanine, is a precuror to several important benzenoid compounds, including floral scent constituents, such as phenylethylbenzoate, benzylbenzoate methylbenzoate [PMID 15286288, 12884048, 12226525, 12361714]; the defense signaling compounds salicylic acid (SA) and its derivatives [PMID 19400653, 19820324], and a number of pharmacologically active compounds, such as taxol [PMID 11095755] (rev in [PMID 16600669]). An important step in the creation of benzoic acid is the cleavage of two carbon atoms from the 3-carbon side-chain present on trans-cinnamic acid. At least three different chain-shortening routes have been proposed in plants [PMID 15286288] and there is evidence that a subset of the different pathways may operate in individual species, and may differentially contribute to benzoic acid biosynthesis within each species. For example, Petunia x hybrida has at least two pathways present (this pathway and benzoate biosynthesis II (CoA-independent, non-β-oxidative)), whereas cucumber (Cucumis sativus) and Nicotiana attenuata seem to lack the benzoate biosynthesis II (CoA-independent, non-β-oxidative) variant [PMID 11219576] and Hypericum androsaemum relies on a third pathway (benzoate biosynthesis III (CoA-dependent, non-β-oxidative)) that incorporates elements of the other two variants. A greater understanding of the metabolic pathways involved in benzoic acid biosynthesis may contribute to genetic engineering efforts aimed at altering floral scents, modifying SA-based defense responses, and increasing the production of pharmaceutically important compounds [PMID 17234289, 17511599]. Although benzoate biosynthesis has been primarily studied in plants, there is evidence that Streptomyces maritimus bacteria make benzoyl-CoA using the early steps in the benzoate biosynthesis I (CoA-dependent, β-oxidative) pathway [PMID 12502351]. About This Pathway Following the initial activation of trans-cinnamic acid with CoA, the next three steps of this pathway are expected to share similarities with the β-oxidation process involved in fatty acid metabolism. These reactions, from (E)-cinnamoyl-CoA to benzoyl-CoA will likely require the sequential activities of an enoyl-CoA hydratase, a dehydrogenase, and a thiolase [PMID 15286288]. Benzoyl-CoA can then be used to produce benzoate through at least two different routes. In petunia, the BPBT enzyme that catalyzes the formation of the volatile intermediate benzylbenzoate has been characterized [PMID 17194766, 15286288]. Benzylbenzoate can be used to produce benzoate through the activity of an esterase. Alternatively, a thioesterase may perform the conversion from benzoyl-CoA to benzoate in one step. Although many of the enzymes that are predicted to participate in this pathway have not yet been cloned or characterized in plants, radiotracer studies provide strong evidence for some of the early [PMID 11219576] and later steps in the pathway [PMID 11219576, 19659733]. The identification of two enzymes from petunia that work late in the pathway provide additional support [PMID 15286288, 19659733]. Given the importance of the many compounds that can be derived from benzoic acid, it is not surprising that the biosynthesis of benzoate is regulated [PMID 11219576], for example, by changes in the level of transcript expression for the BPBT and KAT1 enzymes [PMID 15286288, 19659733].

Reaction steps:
1. benzoate + coenzyme A + ATP => benzoyl-CoA + diphosphate + AMP (EC 6.2.1.25; BENZOATE--COA-LIGASE-RXN)
   enzyme: benzoate--CoA ligase, encoded by Zm00021ab114180
2. benzyl alcohol + benzoyl-CoA => benzyl benzoate + coenzyme A (EC 2.3.1.196; RXN-6724)
   enzyme: benzyl alcohol O-benzoyltransferase, encoded by Zm00021ab025640, Zm00021ab026130, Zm00021ab044490, Zm00021ab088590, Zm00021ab113430, Zm00021ab168900, Zm00021ab178400, Zm00021ab230450, Zm00021ab281350, Zm00021ab385880, Zm00021ab385890, Zm00021ab393370, Zm00021ab393400

Genes (14): Zm00021ab114180, Zm00021ab025640, Zm00021ab026130, Zm00021ab044490, Zm00021ab088590, Zm00021ab113430, Zm00021ab168900, Zm00021ab178400, Zm00021ab230450, Zm00021ab281350, Zm00021ab385880, Zm00021ab385890, Zm00021ab393370, Zm00021ab393400
